Arginine and proline metabolism - Acidovorax sacchari
KEGG pathway asah00330
Organism: Acidovorax sacchari (Prokaryotes > Bacteria > Betaproteobacteria > Acidovorax)
Derived from the reference map by orthology, which does not show that the pathway is active here.
Only part of this genome's gene assignments is listed here.
Class: Metabolism > Amino acid metabolism

## Proline biosynthesis, glutamate => proline (module M00015, complete in this genome)
Step 1: L-Glutamate => L-Glutamyl 5-phosphate. ATP + L-Glutamate <=> ADP + L-Glutamyl 5-phosphate (R00239, EC 2.7.2.11). Catalysed by glutamate 5-kinase: proB (AVXHC19_37510).
Step 2: L-Glutamyl 5-phosphate => L-Glutamate 5-semialdehyde. Reaction R03313.
Step 3: L-Glutamate 5-semialdehyde <=> (S)-1-Pyrroline-5-carboxylate. L-Glutamate 5-semialdehyde <=> (S)-1-Pyrroline-5-carboxylate + H2O (R03314). Non-enzymatic.
Step 4: (S)-1-Pyrroline-5-carboxylate <=> L-Proline. L-Proline + NADP+ <=> (S)-1-Pyrroline-5-carboxylate + NADPH + H+ (R01251, EC 1.5.1.2). Catalysed by pyrroline-5-carboxylate reductase: proC (AVXHC19_05990).

## Proline degradation, proline => glutamate (module M00970, complete in this genome)
Step 1: L-Proline => (S)-1-Pyrroline-5-carboxylate. L-Proline + Quinone <=> (S)-1-Pyrroline-5-carboxylate + Hydroquinone (R01253, EC 1.5.5.2). Catalysed by RHH-type transcriptional regulator, proline utilization regulon repressor / proline dehydrogenase / delta 1-pyrroline-5-carboxylate dehydrogenase: putA (AVXHC19_20550).
Step 2: (S)-1-Pyrroline-5-carboxylate <=> L-Glutamate 5-semialdehyde. L-Glutamate 5-semialdehyde <=> (S)-1-Pyrroline-5-carboxylate + H2O (R03314). Non-enzymatic.
Step 3: L-Glutamate 5-semialdehyde => L-Glutamate. L-Glutamate 5-semialdehyde + NADP+ + H2O <=> L-Glutamate + NADPH + H+ (R13148, EC 1.2.1.88). Catalysed by RHH-type transcriptional regulator, proline utilization regulon repressor / proline dehydrogenase / delta 1-pyrroline-5-carboxylate dehydrogenase: putA.

## Polyamine biosynthesis, arginine => agmatine => putrescine => spermidine (module M00133, partly present)
Step 1: L-Arginine => Agmatine. L-Arginine <=> Agmatine + CO2 (R00566, EC 4.1.1.19). Catalysed by arginine decarboxylase: AVXHC19_21160.
Step 2: Agmatine => Putrescine. Reaction R01157.
Step 3: New starting compound: S-Adenosyl-L-methionine => S-Adenosylmethioninamine. S-Adenosyl-L-methionine + H+ <=> S-Adenosylmethioninamine + CO2 (R00178, EC 4.1.1.50). Catalysed by S-adenosylmethionine decarboxylase: speD (AVXHC19_46680).
Step 4: S-Adenosylmethioninamine + Putrescine => Spermidine. Reaction R01920.

## Further reactions
  N4-Acetylaminobutanal => 4-Acetamidobutanoate. N4-Acetylaminobutanal + NAD+ + H2O <=> 4-Acetamidobutanoate + NADH + H+ (R05050, EC 1.2.1.3). Catalysed by aldehyde dehydrogenase (NAD+): AVXHC19_31480.
  (S)-1-Pyrroline-5-carboxylate <=> L-Proline. L-Proline + NAD+ <=> (S)-1-Pyrroline-5-carboxylate + NADH + H+ (R01248, EC 1.5.1.2). Catalysed by pyrroline-5-carboxylate reductase: proC.
  L-Arginine => L-Ornithine. L-Arginine + H2O <=> L-Ornithine + Urea (R00551, EC 3.5.3.1). Catalysed by arginase: rocF (AVXHC19_01450).
  4-Guanidinobutanamide => 4-Guanidinobutanoate. 4-Guanidinobutanamide + H2O <=> 4-Guanidinobutanoate + Ammonia (R03180, EC 3.5.1.4). Catalysed by amidase: AVXHC19_02500, AVXHC19_02670, AVXHC19_29380.
  4-Aminobutyraldehyde => 4-Aminobutanoate. 4-Aminobutyraldehyde + NADP+ + H2O <=> 4-Aminobutanoate + NADPH + H+ (R01986, EC 1.2.1.3). Catalysed by aldehyde dehydrogenase (NAD+): AVXHC19_31480.
  4-Aminobutyraldehyde => 4-Aminobutanoate. 4-Aminobutyraldehyde + NAD+ + H2O <=> 4-Aminobutanoate + NADH + H+ (R02549, EC 1.2.1.3). Catalysed by aldehyde dehydrogenase (NAD+): AVXHC19_31480.
  L-Glutamate 5-semialdehyde => L-Glutamate. L-Glutamate 5-semialdehyde + NAD+ + H2O <=> L-Glutamate + NADH + H+ (R00245, EC 1.2.1.88). Catalysed by RHH-type transcriptional regulator, proline utilization regulon repressor / proline dehydrogenase / delta 1-pyrroline-5-carboxylate dehydrogenase: putA.
  (S)-1-Pyrroline-5-carboxylate => L-Glutamate. (S)-1-Pyrroline-5-carboxylate + NAD+ + 2 H2O <=> L-Glutamate + NADH + H+ (R00707, EC 1.2.1.88). Catalysed by RHH-type transcriptional regulator, proline utilization regulon repressor / proline dehydrogenase / delta 1-pyrroline-5-carboxylate dehydrogenase: putA.
  L-1-Pyrroline-3-hydroxy-5-carboxylate => Hydroxyproline. Hydroxyproline + NAD+ <=> L-1-Pyrroline-3-hydroxy-5-carboxylate + NADH + H+ (R03291, EC 1.5.1.2). Catalysed by pyrroline-5-carboxylate reductase: proC.
  L-1-Pyrroline-3-hydroxy-5-carboxylate => Hydroxyproline. Hydroxyproline + NADP+ <=> L-1-Pyrroline-3-hydroxy-5-carboxylate + NADPH + H+ (R03293, EC 1.5.1.2). Catalysed by pyrroline-5-carboxylate reductase: proC.
  L-4-Hydroxyglutamate semialdehyde => L-erythro-4-Hydroxyglutamate. L-erythro-4-Hydroxyglutamate + NADH + H+ <=> L-4-Hydroxyglutamate semialdehyde + NAD+ + H2O (R05051, EC 1.2.1.88). Catalysed by RHH-type transcriptional regulator, proline utilization regulon repressor / proline dehydrogenase / delta 1-pyrroline-5-carboxylate dehydrogenase: putA.
  L-erythro-4-Hydroxyglutamate => (4R)-4-Hydroxy-2-oxoglutarate. L-erythro-4-Hydroxyglutamate + 2-Oxoglutarate <=> (4R)-4-Hydroxy-2-oxoglutarate + L-Glutamate (R05052, EC 2.6.1.1). Catalysed by aspartate aminotransferase: AVXHC19_29920.
  L-1-Pyrroline-3-hydroxy-5-carboxylate => L-erythro-4-Hydroxyglutamate. L-1-Pyrroline-3-hydroxy-5-carboxylate + NAD+ + 2 H2O <=> L-erythro-4-Hydroxyglutamate + NADH + H+ (R04444, EC 1.2.1.88). Catalysed by RHH-type transcriptional regulator, proline utilization regulon repressor / proline dehydrogenase / delta 1-pyrroline-5-carboxylate dehydrogenase: putA.
  L-1-Pyrroline-3-hydroxy-5-carboxylate => L-erythro-4-Hydroxyglutamate. L-1-Pyrroline-3-hydroxy-5-carboxylate + NADP+ + 2 H2O <=> L-erythro-4-Hydroxyglutamate + NADPH + H+ (R04445, EC 1.2.1.88). Catalysed by RHH-type transcriptional regulator, proline utilization regulon repressor / proline dehydrogenase / delta 1-pyrroline-5-carboxylate dehydrogenase: putA.

## Modules complete in this genome
  Proline biosynthesis, glutamate => proline (M00015)
  Proline degradation, proline => glutamate (M00970)
